Pathway: Pentose phosphate pathway - Streptomyces spectabilis
KEGG pathway sspb00030
Organism: Streptomyces spectabilis (Prokaryotes > Bacteria > Actinomycetota > Streptomyces)
Projected from a reference pathway through KEGG orthologs, so not all of it need apply to this organism.
Class: Metabolism > Carbohydrate metabolism

The pentose phosphate pathway is a process of glucose turnover that produces NADPH as reducing equivalents and pentoses as essential parts of nucleotides. There are two different phases in the pathway. One is irreversible oxidative phase in which glucose-6P is converted to ribulose-5P by oxidative decarboxylation, and NADPH is generated. The other is reversible non-oxidative phase in which phosphorylated sugars are interconverted to generate xylulose-5P, ribulose-5P, and ribose-5P. Phosphoribosyl pyrophosphate (PRPP) formed from ribose-5P is an activated compound used in the biosynthesis of histidine and purine/pyrimidine nucleotides. This pathway map also shows the Entner-Doudoroff pathway where 6-P-gluconate is dehydrated and then cleaved into pyruvate and glyceraldehyde-3P.

Pentose phosphate pathway (Pentose phosphate cycle) (module M00004, complete in this genome):
Step 1: beta-D-Glucose 6-phosphate => D-Glucono-1,5-lactone 6-phosphate. beta-D-Glucose 6-phosphate + NADP+ <=> D-Glucono-1,5-lactone 6-phosphate + NADPH + H+ (R02736, EC 1.1.1.363, 1.1.1.49). Catalysed by glucose-6-phosphate 1-dehydrogenase: CP982_11340, CP982_38640. Alternatively: beta-D-Glucose 6-phosphate + NAD+ <=> D-Glucono-1,5-lactone 6-phosphate + NADH + H+ (R10907, EC 1.1.1.363). Catalysed by glucose-6-phosphate 1-dehydrogenase: CP982_11340, CP982_38640.
Step 2: D-Glucono-1,5-lactone 6-phosphate => 6-Phospho-D-gluconate. D-Glucono-1,5-lactone 6-phosphate + H2O <=> 6-Phospho-D-gluconate (R02035, EC 3.1.1.31). Catalysed by 6-phosphogluconolactonase: pgl (CP982_11350); 6-phosphogluconolactonase: CP982_39710.
Step 3: 6-Phospho-D-gluconate => D-Ribulose 5-phosphate. 6-Phospho-D-gluconate + NADP+ <=> D-Ribulose 5-phosphate + CO2 + NADPH + H+ (R01528, EC 1.1.1.44). Catalysed by 6-phosphogluconate dehydrogenase: gnd (CP982_21640), gndA (CP982_35205), gnd (CP982_38655). Alternatively: 6-Phospho-D-gluconate + NAD+ <=> D-Ribulose 5-phosphate + CO2 + NADH + H+ (R10221, EC 1.1.1.343). Catalysed by 6-phosphogluconate dehydrogenase: gnd, gndA.
Step 4: D-Ribulose 5-phosphate <=> D-Xylulose 5-phosphate (R01529, EC 5.1.3.1). Catalysed by ribulose-phosphate 3-epimerase: rpe (CP982_08650).
Step 5: From the product of step 3: D-Ribulose 5-phosphate <=> D-Ribose 5-phosphate. D-Ribose 5-phosphate <=> D-Ribulose 5-phosphate (R01056, EC 5.3.1.6). Catalysed by ribose 5-phosphate isomerase B: CP982_15890.
Step 6: D-Ribose 5-phosphate + D-Xylulose 5-phosphate <=> Sedoheptulose 7-phosphate + D-Glyceraldehyde 3-phosphate. Sedoheptulose 7-phosphate + D-Glyceraldehyde 3-phosphate <=> D-Ribose 5-phosphate + D-Xylulose 5-phosphate (R01641, EC 2.2.1.1). Catalysed by transketolase: CP982_11330, CP982_33155, CP982_34335, CP982_38630.
Step 7: Sedoheptulose 7-phosphate + D-Glyceraldehyde 3-phosphate <=> D-Erythrose 4-phosphate + D-Fructose 6-phosphate (R08575, EC 2.2.1.2). Catalysed by transaldolase: tal (CP982_11335), tal (CP982_38635).
Step 8: D-Erythrose 4-phosphate + D-Xylulose 5-phosphate <=> D-Fructose 6-phosphate + D-Glyceraldehyde 3-phosphate. D-Fructose 6-phosphate + D-Glyceraldehyde 3-phosphate <=> D-Erythrose 4-phosphate + D-Xylulose 5-phosphate (R01067, EC 2.2.1.1). Catalysed by transketolase: CP982_11330, CP982_33155, CP982_34335, CP982_38630.
Step 9: D-Fructose 6-phosphate <=> alpha-D-Glucose 6-phosphate. alpha-D-Glucose 6-phosphate <=> D-Fructose 6-phosphate (R13199, EC 5.3.1.9). Catalysed by glucose-6-phosphate isomerase: CP982_11360, CP982_38650.
Step 10: alpha-D-Glucose 6-phosphate <=> beta-D-Glucose 6-phosphate (R02739, EC 5.3.1.9). Catalysed by glucose-6-phosphate isomerase: CP982_11360, CP982_38650.

Formaldehyde assimilation, ribulose monophosphate pathway (module M00345, partly present):
Step 1: D-Ribulose 5-phosphate + Formaldehyde <=> D-arabino-Hex-3-ulose 6-phosphate. Reaction R05338. No gene is listed for this step.
Step 2: D-arabino-Hex-3-ulose 6-phosphate <=> D-Fructose 6-phosphate. Reaction R05339. No gene is listed for this step.
Step 3: D-Fructose 6-phosphate => D-Fructose 1,6-bisphosphate. ATP + D-Fructose 6-phosphate <=> ADP + D-Fructose 1,6-bisphosphate (R00756, EC 2.7.1.11). Catalysed by ATP-dependent phosphofructokinase / diphosphate-dependent phosphofructokinase: CP982_06510, CP982_12430, CP982_28810.
Step 4: D-Fructose 1,6-bisphosphate <=> D-Glyceraldehyde 3-phosphate. D-Fructose 1,6-bisphosphate <=> Glycerone phosphate + D-Glyceraldehyde 3-phosphate (R01068, EC 4.1.2.13). Catalysed by fructose-bisphosphate aldolase, class II: CP982_19920, CP982_22795.

Further reactions:
* 2-Dehydro-3-deoxy-6-phospho-D-gluconate <=> D-Glyceraldehyde 3-phosphate + Pyruvate (R05605, EC 4.1.2.14). Catalysed by 2-dehydro-3-deoxyphosphogluconate aldolase / (4S)-4-hydroxy-2-oxoglutarate aldolase: eda (CP982_13475), CP982_13820.
* D-Ribose 5-phosphate <=> 5-Phospho-alpha-D-ribose 1-diphosphate. ATP + D-Ribose 5-phosphate <=> AMP + 5-Phospho-alpha-D-ribose 1-diphosphate (R01049, EC 2.7.6.1). Catalysed by ribose-phosphate pyrophosphokinase: CP982_18420.
* 2-Dehydro-3-deoxy-D-gluconate => 2-Dehydro-3-deoxy-6-phospho-D-gluconate. ATP + 2-Dehydro-3-deoxy-D-gluconate <=> ADP + 2-Dehydro-3-deoxy-6-phospho-D-gluconate (R01541, EC 2.7.1.45). Catalysed by 2-dehydro-3-deoxygluconokinase: CP982_13825, CP982_26690.
* D-Xylulose 5-phosphate => D-Glyceraldehyde 3-phosphate. D-Xylulose 5-phosphate + Orthophosphate <=> Acetyl phosphate + D-Glyceraldehyde 3-phosphate + H2O (R01621, EC 4.1.2.9). Catalysed by xylulose-5-phosphate/fructose-6-phosphate phosphoketolase: CP982_38575, CP982_40090.
* D-Fructose 6-phosphate <=> D-Fructose 1,6-bisphosphate. Diphosphate + D-Fructose 6-phosphate <=> Orthophosphate + D-Fructose 1,6-bisphosphate (R00764, EC 2.7.1.90). Catalysed by ATP-dependent phosphofructokinase / diphosphate-dependent phosphofructokinase: CP982_06510, CP982_12430, CP982_28810.
* D-Fructose 1,6-bisphosphate => D-Fructose 6-phosphate. D-Fructose 1,6-bisphosphate + H2O <=> D-Fructose 6-phosphate + Orthophosphate (R00762, EC 3.1.3.11). Catalysed by fructose-1,6-bisphosphatase II: glpX (CP982_26970).
* alpha-D-Glucose 6-phosphate <=> beta-D-Fructose 6-phosphate (R02740, EC 5.3.1.9). Catalysed by glucose-6-phosphate isomerase: CP982_11360, CP982_38650.
* D-Gluconic acid => 6-Phospho-D-gluconate. ATP + D-Gluconic acid <=> ADP + 6-Phospho-D-gluconate (R01737, EC 2.7.1.12). Catalysed by gluconokinase: CP982_09860.
* D-Glucono-1,5-lactone => D-Gluconic acid. D-Glucono-1,5-lactone + H2O <=> D-Gluconic acid (R01519, EC 3.1.1.17). Catalysed by gluconolactonase: CP982_39995.
* D-Ribose <=> D-Ribose 5-phosphate. ATP + D-Ribose <=> ADP + D-Ribose 5-phosphate (R01051, EC 2.7.1.15). Catalysed by ribokinase: rbsK (CP982_11970), CP982_16360.
* beta-D-Glucose <=> D-Glucono-1,5-lactone. beta-D-Glucose + NAD+ <=> D-Glucono-1,5-lactone + NADH + H+ (R01520, EC 1.1.1.47). Catalysed by glucose 1-dehydrogenase: CP982_22355.
* beta-D-Glucose <=> D-Glucono-1,5-lactone. beta-D-Glucose + NADP+ <=> D-Glucono-1,5-lactone + NADPH + H+ (R01521, EC 1.1.1.47). Catalysed by glucose 1-dehydrogenase: CP982_22355.
* 2-Deoxy-D-ribose 5-phosphate <=> D-Glyceraldehyde 3-phosphate. 2-Deoxy-D-ribose 5-phosphate <=> D-Glyceraldehyde 3-phosphate + Acetaldehyde (R01066, EC 4.1.2.4). Catalysed by deoxyribose-phosphate aldolase: deoC (CP982_26395).
* Deoxyribose <=> 2-Deoxy-D-ribose 5-phosphate. 2-Deoxy-D-ribose 5-phosphate + ADP <=> Deoxyribose + ATP (R02750, EC 2.7.1.15). Catalysed by ribokinase: rbsK, CP982_16360.

Modules complete in this genome:
* Pentose phosphate pathway (Pentose phosphate cycle) (M00004)
* PRPP biosynthesis, ribose-5P => PRPP (M00005)
* Pentose phosphate pathway, oxidative phase, glucose-6P => ribulose-5P (M00006)
* Pentose phosphate pathway, non-oxidative phase, fructose-6P => ribose-5P (M00007)
